Gut microbiome atlas model msp_0306: Reactions with no subsystem (part 2 of 2)
Organism: Firmicutes bacterium CAG:176 (metagenomic species pangenome msp_0306)
390 reactions.

- Isopentenyldiphosphate + all trans Decaprenyl diphosphate -> PPi + Bactoprenyl diphosphate in the cytosol. di-trans,poly-cis-decaprenyl-diphosphate:isopentenyl-diphosphate (EC 2.5.1.31), no gene assigned.
- Undecaprenyl-diphospho-N-acetylmuramoyl--N-acetylglucosamine-L-ala-D-glu-meso-2-6-diaminopimeloyl-D-ala-D-ala + two linked disacharide pentapeptide murein units (uncrosslinked, middle of chain) <-> Bactoprenyl diphosphate + three linked disacharide pentapeptide murein units (uncrosslinked, middle of chain) in the cytosol. murein polymerizing transglycosylase 2 (three linked units), no gene assigned.
- three linked disacharide pentapeptide murein units (uncrosslinked, middle of chain) <-> 2 D-Alanine + three disacharide linked murein units (pentapeptide crosslinked tetrapeptide (A2pm->D-ala) tetrapeptide corsslinked tetrapeptide (A2pm->D-ala)) (middle of chain) in the cytosol. murein crosslinking transpeptidase 1A:(A2pm->D-ala) (periplasm), no gene assigned.
- H2O + two disacharide linked murein units, pentapeptide crosslinked tetrapeptide (A2pm->D-ala) (middle of chain) <-> D-Alanine + two disacharide linked murein units, tetrapeptide corsslinked tetrapeptide (A2pm->D-ala) (middle of chain) in the cytosol. murein D,D-carboxypeptidase (murein5px4p) (periplasm) (EC 3.4.16.4), no gene assigned.
- H2O + three disacharide linked murein units (pentapeptide crosslinked tetrapeptide (A2pm->D-ala) tetrapeptide corsslinked tetrapeptide (A2pm->D-ala)) (middle of chain) <-> D-Alanine + three disacharide linked murein units (tetrapeptide crosslinked tetrapeptide (A2pm->D-ala) & tetrapeptide corsslinked tetrapeptide (A2pm->D-ala)) (middle of chain) in the cytosol. murein D,D-carboxypeptidase (murein5px4px4p) (periplasm) (EC 3.4.16.4), no gene assigned.
- H2O + two linked disacharide pentapeptide murein units (uncrosslinked, middle of chain) <-> D-Alanine + two linked disacharide pentapeptide and tetrapeptide murein units (uncrosslinked, middle of chain) in the cytosol. murein D,D-carboxypeptidase (murein5p5p) (periplasm) (EC 3.4.16.4), no gene assigned.
- H2O + two linked disacharide pentapeptide and tetrapeptide murein units (uncrosslinked, middle of chain) <-> D-Alanine + two linked disacharide tetrapeptide murein units (uncrosslinked, middle of chain) in the cytosol. murein D,D-carboxypeptidase (murein5p4p) (periplasm) (EC 3.4.16.4), no gene assigned.
- H2O + two linked disacharide pentapeptide and tripeptide murein units (uncrosslinked, middle of chain) <-> D-Alanine + two linked disacharide tetrapeptide and tripeptide murein units (uncrosslinked, middle of chain) in the cytosol. murein D,D-carboxypeptidase (murein5p3p) (periplasm) (EC 3.4.16.4), no gene assigned.
- H2O + two linked disacharide tetrapeptide murein units (uncrosslinked, middle of chain) <-> D-Alanine + two linked disacharide tetrapeptide and tripeptide murein units (uncrosslinked, middle of chain) in the cytosol. murein L,D-carboxypeptidase (murein4p4p) (periplasm) (EC 3.4.17.13), no gene assigned.
- H2O + two linked disacharide tetrapeptide and tripeptide murein units (uncrosslinked, middle of chain) <-> D-Alanine + two linked disacharide tripeptide murein units (uncrosslinked, middle of chain) in the cytosol. murein L,D-carboxypeptidase (murein4p3p) (periplasm) (EC 3.4.17.13), no gene assigned.
- H2O + two disacharide linked murein units, pentapeptide crosslinked tetrapeptide (A2pm->D-ala) (middle of chain) <-> two linked disacharide pentapeptide and tetrapeptide murein units (uncrosslinked, middle of chain) in the cytosol. murein D,D-endopeptidase (murein5px4p) (periplasm), no gene assigned.
- H2O + 5'-Ribonucleotide -> Phosphate + H+ + Ribonucleoside in the cytosol. 5'-ribonucleotide phosphohydrolase (EC 3.1.3.5), no gene assigned.
- ATP + CoA + H+ + fa1 -> PPi + AMP + fa1coa in the cytosol. FACOAL140(ISO) (EC 6.2.1.3), no gene assigned.
- ATP + CoA + H+ + fa4 -> PPi + AMP + fa4coa in the cytosol. FACOAL150(anteiso) (EC 6.2.1.3), no gene assigned.
- ATP + CoA + H+ + fa3 -> PPi + AMP + fa3coa in the cytosol. FACOAL150(ISO) (EC 6.2.1.3), no gene assigned.
- ATP + CoA + H+ + fa6 -> PPi + AMP + fa6coa in the cytosol. FACOAL160(ISO) (EC 6.2.1.3), no gene assigned.
- ATP + CoA + H+ + fa12 -> PPi + AMP + fa12coa in the cytosol. FACOAL170(anteiso) (EC 6.2.1.3), no gene assigned.
- ATP + CoA + H+ + fa11 -> PPi + AMP + fa11coa in the cytosol. FACOAL170(ISO) (EC 6.2.1.3), no gene assigned.
- H2O2 + 2 Cl- + 2 RH <-> 2 H2O + 2 RCl in the cytosol. Chloride:hydrogen-peroxide oxidoreductase (EC 1.11.1.10), no gene assigned.
- H2O2 + Cl- + RH <-> 2 H2O + RCl in the cytosol. chloride:hydrogen-peroxide oxidoreductase (EC 1.11.1.10), no gene assigned.
- H2O + 3-Acylpyruvate -> Pyruvate + Carboxylic acid + H+ in the cytosol. 3-Acylpyruvate acylhydrolase (EC 3.7.1.5), no gene assigned.
- 2 NADH + H+ + L-Histidine -> H2O + 2 NAD + L-Histidinal in the cytosol. L-Histidinal:NAD+ oxidoreductase (EC 1.1.1.23), no gene assigned.
- 2 H2O + Lecithin -> 2 Carboxylic acid + 2 H+ + Glycerophosphocholine in the cytosol. 2-Lysophosphatidylcholine acylhydrolase (EC 3.1.1.5), no gene assigned.
- O2 + (S)-2-Hydroxyacid -> H2O2 + 2-Oxo acid in the cytosol. (S)-2-Hydroxy-acid:oxygen 2-oxidoreductase (EC 1.1.3.15), no gene assigned.
- NADH + NH3 + 2-Oxo acid -> H2O + NAD + alpha-Amino acid in the cytosol. rxn05778 (EC 1.4.1.1, 1.4.1.2, 1.4.1.3, 1.4.1.4, 1.4.1.5, 1.4.1.7, 1.4.1.8, 1.4.1.9, 1.4.1.10, 1.4.1.12, 1.4.1.15, 1.4.1.19, 1.4.1.20), no gene assigned.
- NADPH + NH3 + 2-Oxo acid -> H2O + NADP + alpha-Amino acid in the cytosol. rxn05779 (EC 1.4.1.1, 1.4.1.2, 1.4.1.3, 1.4.1.4, 1.4.1.5, 1.4.1.7, 1.4.1.8, 1.4.1.9, 1.4.1.10, 1.4.1.12, 1.4.1.15, 1.4.1.19, 1.4.1.20), no gene assigned.
- (2R,3S)-2,3-Dimethylmalate -> Pyruvate + Propionate in the cytosol. 2,3-Dimethylmalate pyruvate-lyase (EC 4.1.3.32), no gene assigned.
- NADH + H+ + Q -> NAD + QH2 in the cytosol. NADH:ubiquinone oxidoreductase (EC 1.6.5.3), no gene assigned.
- H2O + Protein tyrosine phosphate -> Phosphate + H+ + Protein tyrosine in the cytosol. Protein-tyrosine-phosphate phosphohydrolase (EC 3.1.3.48), no gene assigned.
- S-Adenosyl-L-methionine + DNA adenine -> S-Adenosyl-homocysteine + H+ + DNA 6-methylaminopurine in the cytosol. rxn06285 (EC 2.1.1.72), no gene assigned.
- tRNA uridine -> tRNA pseudouridine in the cytosol. tRNA-uridine uracilmutase (EC 5.4.99.12), no gene assigned.
- H2O + alpha-L-Fucoside -> Alcohol + L-Fucose in the cytosol. alpha-L-fucoside fucohydrolase (EC 3.2.1.51), no gene assigned.
- (R)-3-Hydroxyacyl-CoA <-> H2O + cis-2,3-Dehydroacyl-CoA in the cytosol. (3R)-3-Hydroxyacyl-CoA hydro-lyase (EC 4.2.1.17), no gene assigned.
- H2O + ADP-D-ribosyl-[dinitrogen reductase] <-> ADP-D-ribose + [Dinitrogen reductase] in the cytosol. ADP-D-ribosyl-[dinitrogen reductase] ADPribosylhydrolase (EC 3.2.2.24), no gene assigned.
- 5-10-Methylenetetrahydrofolate + FADH2 + tRNA UpsiC -> FAD + Tetrahydrofolate + tRNA TpsiC in the cytosol. 5,10-Methylenetetrahydrofolate:tRNA-UpsiC (EC 2.1.1.74), no gene assigned.
- Base Q + tRNA guanine -> H+ + Guanine + tRNA queuine in the cytosol. tRNA-guanine:queuine tRNA-ribosyltransferase (EC 2.4.2.29), no gene assigned.
- H2O + Monoamide of a dicarboxylic acid -> NH3 + Dicarboxylate in the cytosol. Monoamide of a dicarboxylic acid amidohydrolase (EC 3.5.1.3), no gene assigned.
- H2O + (S)-2-Haloacid <-> 2 H+ + Halide + (R)-2-Hydroxyacid in the cytosol. (S)-2-haloacid halidohydrolase (EC 3.8.1.2, 3.8.1.10), no gene assigned.
- H2O + S-(2-Hydroxyacyl)glutathione -> GSH + 2-Hydroxy carboxylate in the cytosol. S-(2-Hydroxyacyl)glutathione hydrolase (EC 3.1.2.6), no gene assigned.
- 2 GSH + 2 H+ + Arsenate <-> H2O + Oxidized glutathione + Arsenite in the cytosol. arsenate reductase (EC 1.20.4.1), no gene assigned.
- H2O + N-Substituted aminoacyl-tRNA -> H+ + tRNA + N-Substituted amino acid in the cytosol. Aminoacyl-tRNA aminoacylhydrolase (EC 3.1.1.29), no gene assigned.
- ATP + H+ + BIOT + Apo-[acetyl-CoA carboxylase] -> PPi + AMP + Holo-[acetyl-CoA carboxylase] in the cytosol. Biotin:apo-[acetyl-CoA:carbondioxide ligase (ADP-forming)] ligase (EC 6.3.4.15), no gene assigned.
- H2O + GM1 -> Galactose + GM2 in the cytosol. D-Galactosyl-N-acetyl-D-galactosaminyl-(N-acetylneuraminyl)-D- (EC 3.2.1.23), no gene assigned.
- S-Adenosyl-L-methionine + Dihydroflavodoxin + [Formate C-acetyltransferase]-glycine <-> L-Methionine + 5'-Deoxyadenosine + Flavodoxin semiquinone + [Formate C-acetyltransferase]-glycin-2-yl radical in the cytosol. Formate acetyltransferase-glycine (EC 1.97.1.4), no gene assigned.
- H2O + L-Methionine + trdox <-> trdrd + L-Methionine (S)-S-oxide in the cytosol. L-methionine:thioredoxin-disulfide S-oxidoreductase (EC 1.8.4.11, 1.8.4.13), no gene assigned.
- H2S2O3 + O-Acetyl-L-serine + trdrd -> Acetate + Sulfite + L-Cysteine + trdox in the cytosol. cysteine synthase (Thiosulfate) (EC 4.2.99.8, 2.5.1.47, 2.5.1.49), no gene assigned.
- Succinate + Cystathionine <-> L-Cysteine + O-Succinyl-L-homoserine in the cytosol. O-Succinyl-L-homoserine succinate-lyase (adding cysteine) (EC 2.5.1.48, 4.2.99.9), no gene assigned.
- CTP + L-Cysteine + 4-phosphopantothenate -> Phosphate + H+ + CDP + (R)-4'-Phosphopantothenoyl-L-cysteine in the cytosol. phosphopantothenate-cysteine ligase (EC 6.3.2.5), no gene assigned.
- H2O + trdox + Peptide-L-methionine <-> trdrd + Peptide-L-methionine (S)-S-oxide in the cytosol. peptide-L-methionine:thioredoxin-disulfide S-oxidoreductase (EC 1.8.4.11), no gene assigned.
- trdrd + Ribonucleoside diphosphate -> H2O + 2'-Deoxyribonucleoside diphosphate + trdox in the cytosol. 2'-Deoxyribonucleoside diphosphate:oxidized-thioredoxin (EC 1.17.4.1), no gene assigned.
- H2O + trdox + Peptide-L-methionine <-> trdrd + Peptide-L-methionine (R)-S-oxide in the cytosol. peptide-methionine:thioredoxin-disulfide S-oxidoreductase (EC 1.8.4.12), no gene assigned.
- Ribonucleoside triphosphate + trdrd -> H2O + 2'-Deoxyribonucleoside triphosphate + trdox in the cytosol. 2'-Deoxyribonucleoside triphosphate:oxydized-thioredoxin (EC 1.17.4.2), no gene assigned.
- H2O + Cyanoglycoside -> D-Glucose + Cyanohydrin in the cytosol. Cyanoglycoside glucohydrolase (EC 3.2.1.21), no gene assigned.
- UDP-glucose + 1,2-Diacyl-3-O-(alpha-D-glucopyranosyl)-sn-glycerol <-> UDP + Glcalpha1->2Glcalpha1->3acyl2Gro in the cytosol. UDP-glucose:1,2-diacyl-3-O-(alpha-D-glucopyranosyl)-sn-glycerol (EC 2.4.1.208), no gene assigned.
- H2O + Formyl-L-methionyl peptide <-> Formate + H+ + Methionyl peptide in the cytosol. Formyl-L-methionyl peptide amidohydrolase (EC 3.5.1.88), no gene assigned.
- 2 H+ + O2- + Reduced rubredoxin <-> H2O2 + Oxidized rubredoxin in the cytosol. rubredoxin:superoxide oxidoreductase (EC 1.15.1.2), no gene assigned.
- H2O + Amide -> NH3 + Carboxylic acid in the cytosol. rxn07056 (EC 3.5.1.1, 3.5.1.2, 3.5.1.3, 3.5.1.4, 3.5.1.5, 3.5.1.6, 3.5.1.12, 3.5.1.19, 3.5.1.20, 3.5.1.29, 3.5.1.30, 3.5.1.35, 3.5.1.38, 3.5.1.42, 3.5.1.43, 3.5.1.44), no gene assigned.
- 2 GTP <-> 2 PPi + cdiGMP in the cytosol. rxn07846 (EC 4.6.1.-), no gene assigned.
- NADPH + H+ + 3-oxo-cis-dodec-5-enoyl-[acyl-carrier protein] -> NADP + (R)-3-hydroxy-cis-dodec-5-enoyl-[acyl-carrier protein] in the cytosol. 3-oxoacyl-[acyl-carrier-protein] reductase (n-C12:1) (EC 1.1.1.100), no gene assigned.
- NADPH + H+ + 3-oxo-cis-myristol-7-eoyl-[acyl-carrier protein] -> NADP + (R)-3-hydroxy-cis-myristol-7-eoyl-[acyl-carrier protein] in the cytosol. 3-oxoacyl-[acyl-carrier-protein] reductase (n-C14:1) (EC 1.1.1.100), no gene assigned.
- NADPH + H+ + 3-oxo-cis-palm-9-eoyl-[acyl-carrier protein] -> NADP + (R)-3-hydroxy-cis-palm-9-eoyl-[acyl-carrier protein] in the cytosol. 3-oxoacyl-[acyl-carrier-protein] reductase (n-C16:1) (EC 1.1.1.100), no gene assigned.
- NADPH + H+ + 3-Oxooctadecanoyl-[acyl-carrier protein] -> NADP + R-3-Hydroxyoctadecanoyl-acyl-carrierprotein- in the cytosol. 3-oxoacyl-[acyl-carrier-protein] reductase (n-C18:0) (EC 1.1.1.100), no gene assigned.
- NADPH + H+ + 3-oxo-cis-vacc-11-enoyl-[acyl-carrier protein] -> NADP + (R)-3-hydroxy-cis-vacc-11-enoyl-[acyl-carrier protein] in the cytosol. 3-oxoacyl-[acyl-carrier-protein] reductase (n-C18:1) (EC 1.1.1.100), no gene assigned.
- NADPH + H+ + Acetoacetyl-ACP -> NADP + (R)-3-Hydroxyacyl-[acyl-carrier protein] in the cytosol. 3-oxoacyl-[acyl-carrier-protein] reductase (n-C4:0) (EC 1.1.1.100), no gene assigned.
- ATP + 1,2-Diacyl-sn-glycerol didodecanoyl -> ADP + 1,2-didodecanoyl-sn-glycerol 3-phosphate in the cytosol. diacylglycerol kinase (n-C12:0) (EC 2.7.1.107), no gene assigned.
- ATP + 1,2-Diacyl-sn-glycerol ditetradecanoyl -> ADP + 1,2-ditetradecanoyl-sn-glycerol 3-phosphate in the cytosol. diacylglycerol kinase (n-C14:0) (EC 2.7.1.107), no gene assigned.
- ATP + 1,2-Diacyl-sn-glycerol ditetradec-7-enoyl -> ADP + 1,2-ditetradec-7-enoyl-sn-glycerol 3-phosphate in the cytosol. diacylglycerol kinase (n-C14:1) (EC 2.7.1.107), no gene assigned.
- ATP + 1,2-Diacyl-sn-glycerol dihexadecanoyl -> ADP + 1,2-dihexadecanoyl-sn-glycerol 3-phosphate in the cytosol. diacylglycerol kinase (n-C16:0) (EC 2.7.1.107), no gene assigned.
- ATP + 1,2-Diacyl-sn-glycerol dihexadec-9-enoyl -> ADP + 1,2-dihexadec-9-enoyl-sn-glycerol 3-phosphate in the cytosol. diacylglycerol kinase (n-C16:1) (EC 2.7.1.107), no gene assigned.
- ATP + 1,2-Diacyl-sn-glycerol dioctadecanoyl -> ADP + 1,2-dioctadecanoyl-sn-glycerol 3-phosphate in the cytosol. diacylglycerol kinase (n-C18:0) (EC 2.7.1.107), no gene assigned.
- ATP + 1,2-Diacyl-sn-glycerol dioctadec-11-enoyl -> ADP + 1,2-dioctadec-11-enoyl-sn-glycerol 3-phosphate in the cytosol. diacylglycerol kinase (n-C18:1) (EC 2.7.1.107), no gene assigned.
- H2O + (2E)-Octadecenoyl-CoA -> (S)-3-Hydroxyoctadecanoyl-CoA in the cytosol. 3-hydroxyacyl-CoA dehydratase (3-hydroxyoctadecanoyl-CoA) (EC 4.2.1.17), no gene assigned.
- ATP + CoA + H+ + Decanoate -> PPi + AMP + Decanoyl-CoA in the cytosol. fatty-acid-CoA ligase (decanoate transport via vectoral Co-A coupling) (EC 6.2.1.3), no gene assigned.
- ATP + CoA + H+ + Hexanoate -> PPi + AMP + Hexanoyl-CoA in the cytosol. fatty-acid-CoA ligase (hexanoate transport via vectoral Co-A coupling) (EC 6.2.1.3), no gene assigned.
- ATP + CoA + H+ + octanoate -> PPi + AMP + Octanoyl-CoA in the cytosol. fatty-acid-CoA ligase (octanoate transport via vectoral Co-A coupling) (EC 6.2.1.3), no gene assigned.
- H2O + Glycerophosphoserine -> L-Serine + Glycerol-3-phosphate in the cytosol. Glycerophosphodiester phosphodiesterase (Glycerophosphoserine) (EC 3.1.4.46), no gene assigned.
- H2O + 1-Acyl-sn-glycero-3-phosphoethanolamine dodecanoyl -> H+ + Glycerophosphoethanolamine + ddca in the cytosol. Lysophospholipase L1 (2-acylglycerophosphoethanolamine, n-C12:0) (periplasm) (EC 3.1.1.5), no gene assigned.
- H2O + 1-Acyl-sn-glycero-3-phosphoethanolamine tetradecanoyl -> H+ + Glycerophosphoethanolamine + Myristic acid in the cytosol. Lysophospholipase L1 (2-acylglycerophosphoethanolamine, n-C14:0) (periplasm) (EC 3.1.1.5), no gene assigned.
- H2O + 1-Acyl-sn-glycero-3-phosphoethanolamine tetradec-7-enoyl -> H+ + Glycerophosphoethanolamine + tetradecenoate in the cytosol. Lysophospholipase L1 (2-acylglycerophosphoethanolamine, n-C14:1) (periplasm) (EC 3.1.1.5), no gene assigned.
- H2O + 1-Acyl-sn-glycero-3-phosphoethanolamine hexadecanoyl -> H+ + Palmitate + Glycerophosphoethanolamine in the cytosol. Lysophospholipase L1 (2-acylglycerophosphoethanolamine, n-C16:0) (periplasm) (EC 3.1.1.5), no gene assigned.
- H2O + 1-Acyl-sn-glycero-3-phosphoethanolamine hexadec-9-enoyl -> H+ + Glycerophosphoethanolamine + hexadecenoate in the cytosol. Lysophospholipase L1 (2-acylglycerophosphoethanolamine, n-C16:1) (periplasm) (EC 3.1.1.5), no gene assigned.
- H2O + H+ + L-2-Lysophosphatidylethanolamine -> Glycerophosphoethanolamine + ocdca in the cytosol. Lysophospholipase L1 (2-acylglycerophosphoethanolamine, n-C18:0) (periplasm) (EC 3.1.1.5), no gene assigned.
- H2O + L-2-Lysophosphatidylethanolamine -> H+ + Glycerophosphoethanolamine + octadecenoate in the cytosol. Lysophospholipase L1 (2-acylglycerophosphoethanolamine, n-C18:1) (periplasm) (EC 3.1.1.5), no gene assigned.
- H2O + 1-Acyl-sn-glycero-3-phosphoglycerol dodecanoyl -> H+ + ddca + Glycerophosphoglycerol in the cytosol. Lysophospholipase L1 (2-acylglycerophosphoglycerol, n-C12:0) (periplasm) (EC 3.1.1.5), no gene assigned.
- H2O + Glycerophosphoglycerol -> Glycerol-3-phosphate + Glycerol in the cytosol. Glycerophosphodiester phosphodiesterase (Glycerophosphoglycerol) (EC 3.1.4.46), no gene assigned.
- H2O + 1-Acyl-sn-glycero-3-phosphoglycerol tetradecanoyl -> H+ + Glycerophosphoglycerol + Myristic acid in the cytosol. Lysophospholipase L1 (2-acylglycerophosphoglycerol, n-C14:0) (periplasm) (EC 3.1.1.5), no gene assigned.
- H2O + 1-Acyl-sn-glycero-3-phosphoglycerol tetradec-7-enoyl -> H+ + Glycerophosphoglycerol + tetradecenoate in the cytosol. Lysophospholipase L1 (2-acylglycerophosphoglycerol, n-C14:1) (periplasm) (EC 3.1.1.5), no gene assigned.
- H2O + 1-Acyl-sn-glycero-3-phosphoglycerol hexadecanoyl -> H+ + Palmitate + Glycerophosphoglycerol in the cytosol. Lysophospholipase L1 (2-acylglycerophosphoglycerol, n-C16:0) (periplasm) (EC 3.1.1.5), no gene assigned.
- H2O + 1-Acyl-sn-glycero-3-phosphoglycerol hexadec-9-enoyl -> H+ + Glycerophosphoglycerol + hexadecenoate in the cytosol. Lysophospholipase L1 (2-acylglycerophosphoglycerol, n-C16:1) (periplasm) (EC 3.1.1.5), no gene assigned.
- H2O + 1-Acyl-sn-glycero-3-phosphoglycerol octadecanoyl -> H+ + ocdca + Glycerophosphoglycerol in the cytosol. Lysophospholipase L1 (2-acylglycerophosphoglycerol, n-C18:0) (periplasm) (EC 3.1.1.5), no gene assigned.
- H2O + 1-Acyl-sn-glycero-3-phosphoglycerol octadec-11-enoyl -> H+ + Glycerophosphoglycerol + octadecenoate in the cytosol. Lysophospholipase L1 (2-acylglycerophosphoglycerol, n-C18:1) (periplasm) (EC 3.1.1.5), no gene assigned.
- H2O + 2-dodecanoyl-sn-glycerol 3-phosphate -> H+ + Glycerol-3-phosphate + ddca in the cytosol. Lysophospholipase L2 (2-acylglycerophosphotidate, n-C12:0) (EC 3.1.1.5), no gene assigned.
- H2O + 2-tetradecanoyl-sn-glycerol 3-phosphate -> H+ + Glycerol-3-phosphate + Myristic acid in the cytosol. Lysophospholipase L2 (2-acylglycerophosphotidate, n-C14:0) (EC 3.1.1.5), no gene assigned.
- H2O + 2-tetradec-7-enoyl-sn-glycerol 3-phosphate -> H+ + Glycerol-3-phosphate + tetradecenoate in the cytosol. Lysophospholipase L2 (2-acylglycerophosphotidate, n-C14:1) (EC 3.1.1.5), no gene assigned.
- H2O + 2-hexadecanoyl-sn-glycerol 3-phosphate -> H+ + Glycerol-3-phosphate + Palmitate in the cytosol. Lysophospholipase L2 (2-acylglycerophosphotidate, n-C16:0) (EC 3.1.1.5), no gene assigned.
- H2O + 2-hexadec-9-enoyl-sn-glycerol 3-phosphate -> H+ + Glycerol-3-phosphate + hexadecenoate in the cytosol. Lysophospholipase L2 (2-acylglycerophosphotidate, n-C16:1) (EC 3.1.1.5), no gene assigned.
- H2O + 2-octadecanoyl-sn-glycerol 3-phosphate -> H+ + Glycerol-3-phosphate + ocdca in the cytosol. Lysophospholipase L2 (2-acylglycerophosphotidate, n-C18:0) (EC 3.1.1.5), no gene assigned.
- H2O + 2-octadec-11-enoyl-sn-glycerol 3-phosphate -> H+ + Glycerol-3-phosphate + octadecenoate in the cytosol. Lysophospholipase L2 (2-acylglycerophosphotidate, n-C18:1) (EC 3.1.1.5), no gene assigned.
- H2O + 2-Acyl-sn-glycero-3-phosphoethanolamine dodecanoyl -> H+ + Glycerophosphoethanolamine + ddca in the cytosol. Lysophospholipase L2 (2-acylglycerophosphoethanolamine, n-C12:0) (EC 3.1.1.5), no gene assigned.
- H2O + 2-Acyl-sn-glycero-3-phosphoethanolamine tetradecanoyl -> H+ + Glycerophosphoethanolamine + Myristic acid in the cytosol. Lysophospholipase L2 (2-acylglycerophosphoethanolamine, n-C14:0) (EC 3.1.1.5), no gene assigned.
- H2O + 2-Acyl-sn-glycero-3-phosphoethanolamine tetradec-7-enoyl -> H+ + Glycerophosphoethanolamine + tetradecenoate in the cytosol. Lysophospholipase L2 (2-acylglycerophosphoethanolamine, n-C14:1) (EC 3.1.1.5), no gene assigned.
- H2O + 2-Acyl-sn-glycero-3-phosphoethanolamine (n-C16:0) -> H+ + Palmitate + Glycerophosphoethanolamine in the cytosol. Lysophospholipase L2 (2-acylglycerophosphoethanolamine, n-C16:0) (EC 3.1.1.5), no gene assigned.
- H2O + 2-Acyl-sn-glycero-3-phosphoethanolamine hexadec-9-enoyl -> H+ + Glycerophosphoethanolamine + hexadecenoate in the cytosol. Lysophospholipase L2 (2-acylglycerophosphoethanolamine, n-C16:1) (EC 3.1.1.5), no gene assigned.
- H2O + 2-Acyl-sn-glycero-3-phosphoethanolamine (n-C18:0) -> H+ + Glycerophosphoethanolamine + ocdca in the cytosol. Lysophospholipase L2 (2-acylglycerophosphoethanolamine, n-C18:0) (EC 3.1.1.5), no gene assigned.
- H2O + 2-Acyl-sn-glycero-3-phosphoethanolamine octadec-11-enoyl -> H+ + Glycerophosphoethanolamine + octadecenoate in the cytosol. Lysophospholipase L2 (2-acylglycerophosphoethanolamine, n-C18:1) (EC 3.1.1.5), no gene assigned.
- H2O + 2-Acyl-sn-glycero-3-phosphoglycerol dodecanoyl -> H+ + ddca + Glycerophosphoglycerol in the cytosol. Lysophospholipase L2 (2-acylglycerophosphoglycerol, n-C12:0) (EC 3.1.1.5), no gene assigned.
- H2O + 2-Acyl-sn-glycero-3-phosphoglycerol tetradecanoyl -> H+ + Glycerophosphoglycerol + Myristic acid in the cytosol. Lysophospholipase L2 (2-acylglycerophosphoglycerol, n-C14:0) (EC 3.1.1.5), no gene assigned.
- H2O + 2-Acyl-sn-glycero-3-phosphoglycerol tetradec-7-enoyl -> H+ + Glycerophosphoglycerol + tetradecenoate in the cytosol. Lysophospholipase L2 (2-acylglycerophosphoglycerol, n-C14:1) (EC 3.1.1.5), no gene assigned.
- H2O + 2-Acyl-sn-glycero-3-phosphoglycerol hexadecanoyl -> H+ + Palmitate + Glycerophosphoglycerol in the cytosol. Lysophospholipase L2 (2-acylglycerophosphoglycerol, n-C16:0) (EC 3.1.1.5), no gene assigned.
- H2O + 2-Acyl-sn-glycero-3-phosphoglycerol hexadec-9-enoyl -> H+ + Glycerophosphoglycerol + hexadecenoate in the cytosol. Lysophospholipase L2 (2-acylglycerophosphoglycerol, n-C16:1) (EC 3.1.1.5), no gene assigned.
- H2O + 2-Acyl-sn-glycero-3-phosphoglycerol octadecanoyl -> H+ + ocdca + Glycerophosphoglycerol in the cytosol. Lysophospholipase L2 (2-acylglycerophosphoglycerol, n-C18:0) (EC 3.1.1.5), no gene assigned.
- H2O + 2-Acyl-sn-glycero-3-phosphoglycerol octadec-11-enoyl -> H+ + Glycerophosphoglycerol + octadecenoate in the cytosol. Lysophospholipase L2 (2-acylglycerophosphoglycerol, n-C18:1) (EC 3.1.1.5), no gene assigned.
- ATP + L-Lysine + H+ + tRNA(Lys) -> PPi + AMP + L-Lysine-tRNA (Lys) in the cytosol. Lysyl-tRNA synthetase (EC 6.1.1.6), no gene assigned.
- H2O + two disacharide linked murein units, pentapeptide crosslinked tetrapeptide (A2pm->D-ala) (middle of chain) <-> Ala-Ala + two disacharide linked murein units, tripeptide crosslinked tetrapeptide (A2pm->D-ala) (middle of chain) in the cytosol. murein L,D-carboxypeptidase (murein5px4p) (periplasm) (EC 3.4.17.13), no gene assigned.
- H2O + two linked disacharide pentapeptide murein units (uncrosslinked, middle of chain) <-> Ala-Ala + two linked disacharide pentapeptide and tripeptide murein units (uncrosslinked, middle of chain) in the cytosol. murein L,D-carboxypeptidase (murein5p5p) (periplasm) (EC 3.4.17.13), no gene assigned.
- H2O + two disacharide linked murein units, pentapeptide corsslinked tripeptide (A2pm->A2pm) (middle of chain) <-> Ala-Ala + two disacharide linked murein units, tripeptide crosslinked tripeptide (A2pm->A2pm) (middle of chain) in the cytosol. murein L,D-carboxypeptidase (murein5px3p) (periplasm) (EC 3.4.17.13), no gene assigned.
- H2O + dIMP -> Phosphate + H+ + Deoxyinosine in the cytosol. 5'-nucleotidase (dIMP) (EC 3.1.3.5), no gene assigned.
- H2O + dITP -> Phosphate + H+ + dIDP in the cytosol. nucleoside-triphosphatase (dITP) (EC 3.6.1.15), no gene assigned.
- H2O + XTP -> Phosphate + H+ + XDP in the cytosol. nucleoside-triphosphatase (XTP) (EC 3.6.1.15), no gene assigned.
- H2O + GTP -> H+ + Guanosine + Triphosphate in the cytosol. Nucleoside triphosphate tripolyhydrolase (EC 3.1.5.1), no gene assigned.
- H2O + UDP-N-acetylglucosamine -> UMP + N-Acetyl-D-glucosamine1-phosphate in the cytosol. UDP-N-acetyl-D-glucosamine pyrophosphohydrolase (periplasm) (EC 3.6.1.45), no gene assigned.
- H2O + N-Acetyl-D-glucosamine1-phosphate -> Phosphate + H+ + N-Acetyl-D-glucosamine in the cytosol. N-acetyl-D-glucosamine 1-phosphatase (periplasm) (EC 3.1.3.10), no gene assigned.
- H2O + UDP-galactose -> UMP + D-Galactose 1-phosphate in the cytosol. UDPgalactose pyrophosphohydrolase (EC 3.6.1.45), no gene assigned.
- H2O + D-Galactose 1-phosphate -> Phosphate + H+ + Galactose in the cytosol. D-galactose 1-phosphatase (EC 3.1.3.10), no gene assigned.
- H2O + UDPglucuronate -> UMP + D-Glucuronate 1-phosphate in the cytosol. UDP-D-glucuronate pyrophosphohydrolase (periplasm) (EC 3.6.1.45), no gene assigned.
- Amylose <-> Glycogen in the cytosol. 1,4-alpha-glucan branching enzyme (EC 2.4.1.18), no gene assigned.
- Phosphate + H+ + Glycogen <-> Glucose-1-phosphate + glycogen(n-1) in the cytosol. cpd00155 phosphorylase (EC 2.4.1.1), no gene assigned.
- Phosphate + H+ + branching glycogen <-> Glucose-1-phosphate + glycogen(n-1)branch in the cytosol. glycogen phosphorylase (EC 2.4.1.1), no gene assigned.
- ADPglucose + glycogen(n-1) <-> ADP + Glycogen in the cytosol. glycogen synthase (ADPGlc) (EC 2.4.1.21), no gene assigned.
- Glycogen <-> branching glycogen in the cytosol. 1,4-alpha-glucan branching enzyme (glycogen -> bglycogen) (EC 2.4.1.18), no gene assigned.
- 2-Methylcitrate -> Pyruvate + Succinate in the cytosol. methyisocitrate lyase, mitochondrial (EC 4.1.3.30), no gene assigned.
- NADH + L-Glutamyl 5-phosphate <-> NAD + Phosphate + L-Glutamate5-semialdehyde in the cytosol. glutamate-5-semialdehyde dehydrogenase (EC 1.2.1.41), no gene assigned.
- ATP + CoA + H+ + hexacosanoate -> PPi + AMP + Hexacosanoyl-CoA in the cytosol. fatty-acid--CoA ligase (n-C26:0), peroxisomal (EC 6.2.1.3), no gene assigned.
- ATP + CoA + H+ + tetracosanoate -> PPi + AMP + Lignoceroyl-CoA in the cytosol. fatty-acid--CoA ligase (n-C24:0), peroxisomal (EC 6.2.1.3), no gene assigned.
- ATP + CoA + H+ + octadecynoate -> PPi + AMP + Octadecynoyl-CoA in the cytosol. fatty-acid--CoA ligase (octadecynoate) (EC 6.2.1.3), no gene assigned.
- H2O + trans-Hexacos-2-enoyl-CoA <-> (S)-3-Hydroxyhexacosyl-CoA in the cytosol. 3-hydroxyacyl-CoA dehydratase (3-hydroxyhexacosyl-CoA), peroxisomal (EC 4.2.1.17), no gene assigned.
- H2O + dGTP -> Phosphate + H+ + dGDP in the cytosol. nucleoside-triphosphatase (dGTP) (EC 3.6.1.15), no gene assigned.
- H+ + 3-Phosphoglycerate + dGTP <-> 1,3-Bisphospho-D-glycerate + dGDP in the cytosol. rxn90002 (EC 2.7.2.3), no gene assigned.
- H+ + dATP + 3-Phosphoglycerate <-> dADP + 1,3-Bisphospho-D-glycerate in the cytosol. rxn90003 (EC 2.7.2.3), no gene assigned.
- NADH + H+ + Ubiquinone-6 -> NAD + Ubiquinol-6 in the cytosol. NADH dehydrogenase, mitochondrial (EC 1.6.99.3), no gene assigned.
- H2O + 3',5'-Cyclic CMP -> CMP in the cytosol. 3',5'-cyclic-nucleotide phosphodiesterase (EC 3.1.4.17), no gene assigned.
- H2O + 3',5'-Cyclic IMP -> IMP in the cytosol. 3',5'-cyclic-nucleotide phosphodiesterase (EC 3.1.4.17), no gene assigned.
- CTP + Mevalonic acid -> CDP + 5-phosphomevalonate in the cytosol. mevalonate kinase (ctp) (EC 2.7.1.36), no gene assigned.
- AIR -> Phosphate + Glycolaldehyde + Toxopyrimidine in the cytosol. 4-amino-5-hydroxymethyl-2-methylpyrimidine synthetase, no gene assigned.
- S-Adenosyl-L-methionine + Cytosine -> S-Adenosyl-homocysteine + H+ + 5-Methylcytosine in the cytosol. cytosine 5-methyltransferase (EC 2.1.1.37), no gene assigned.
- 2,3-Dihydroxy-3-methylvalerate -> H2O + (R)-2-Oxo-3-methylpentanoate in the cytosol. dihydroxy-acid dehydratase (2,3-dihydroxy-3-methylpentanoate) (EC 4.2.1.9), no gene assigned.
- Starch <-> Dextrin in the cytosol. alpha-amylase (EC 3.2.1.1), no gene assigned.
- H2O + 1,4-beta-D-Xylan <-> Xylose in the cytosol. xylan 1,4-beta-xylosidase (EC 3.2.1.37), no gene assigned.
- ATP + CoA + Fatty acid (Iso-C16:1) -> PPi + AMP + Iso-C16:1 CoA in the cytosol. fatty-acid--CoA ligase (Iso-C16:1) (EC 6.2.1.3), no gene assigned.
- ATP + CoA + Fatty acid (Anteiso-C17:1) -> PPi + AMP + Anteiso-C17:1 CoA in the cytosol. fatty-acid--CoA ligase (anteiso-C17:1) (EC 6.2.1.3), no gene assigned.
- ATP + CoA + Fatty acid (Iso-C17:1) -> PPi + AMP + Iso-C17:1 CoA in the cytosol. fatty-acid--CoA ligase (Iso-C17:1) (EC 6.2.1.3), no gene assigned.
- H2O + CMP + H+ -> NH3 + UMP in the cytosol. dCMP deaminase (CMP) (EC 3.5.4.12), no gene assigned.
- NAD + GTP -> NADP + GDP in the cytosol. NAD kinase (GTP) (EC 2.7.1.23), no gene assigned.
- NAD + dGTP -> NADP + dGDP in the cytosol. NAD kinase (dGTP) (EC 2.7.1.23), no gene assigned.
- NAD + TTP -> NADP + dTDP in the cytosol. NAD kinase (dTTP) (EC 2.7.1.23), no gene assigned.
- H2O + ATP + Cbl <-> Phosphate + PPi + Calomide in the cytosol. cob(I)alamin adenosyltransferase (EC 2.5.1.17), no gene assigned.
- 45 CDPglycerol + N-Acetyl-beta-D-mannosaminyl-1,4-N-acetyl-D- glucosaminyldiphosphoundecaprenol -> 45 CMP + Prenol-45n teichoic acid in the cytosol. CDP-glycerol:poly(glycerophosphate) glycerophosphotransferase (EC 2.7.8.12), no gene assigned.
- ATP + 1,2-Diisoheptadecanoyl-sn-glycerol -> ADP + 1,2-diisoheptadecanoyl-sn-glycerol 3-phosphate in the cytosol. isoheptadecanoyl-Diacylglycerol kinase (EC 2.7.1.107), no gene assigned.
- ATP + 1,2-Dianteisoheptadecanoyl-sn-glycerol -> ADP + 1,2-dianteisoheptadecanoyl-sn-glycerol 3-phosphate in the cytosol. anteisoheptadecanoyl-Diacylglycerol kinase (EC 2.7.1.107), no gene assigned.
- ATP + 1,2-Diisotetradecanoyl-sn-glycerol -> ADP + 1,2-diisotetradecanoyl-sn-glycerol 3-phosphate in the cytosol. isotetradecanoyl-Diacylglycerol kinase (EC 2.7.1.107), no gene assigned.
- ATP + 1,2-Diisopentadecanoyl-sn-glycerol -> ADP + 1,2-diisopentadecanoyl-sn-glycerol 3-phosphate in the cytosol. isopentadecanoyl-Diacylglycerol kinase (EC 2.7.1.107), no gene assigned.
- ATP + 1,2-Dianteisopentadecanoyl-sn-glycerol -> ADP + 1,2-dianteisopentadecanoyl-sn-glycerol 3-phosphate in the cytosol. anteisopentadecanoyl-Diacylglycerol kinase (EC 2.7.1.107), no gene assigned.
- ATP + 1,2-Diisohexadecanoyl-sn-glycerol -> ADP + 1,2-diisohexadecanoyl-sn-glycerol 3-phosphate in the cytosol. isohexadecanoyl-Diacylglycerol kinase (EC 2.7.1.107), no gene assigned.
- 24 CDPglycerol + Diglucosyl-1,2 dipalmitoylglycerol -> 24 CMP + Palmitoyllipoteichoic acid (n=24), linked, unsubstituted in the cytosol. palmitoyl-lipoteichoic acid synthesis (n=24), linked, unsubstituted (EC 2.7.8.12), no gene assigned.
- 24 CDPglycerol + Diglucosyl-1,2 dimyristoylglycerol -> 24 CMP + Myristoyllipoteichoic acid (n=24), linked, unsubstituted in the cytosol. myristoyl-lipoteichoic acid synthesis (n=24), linked, unsubstituted (EC 2.7.8.12), no gene assigned.
- 24 CDPglycerol + Diglucosyl-1,2 distearoylglycerol -> 24 CMP + Stearoyllipoteichoic acid (n=24), linked, unsubstituted in the cytosol. stearoyl-lipoteichoic acid synthesis (n=24), linked, unsubstituted (EC 2.7.8.12), no gene assigned.
- 24 CDPglycerol + Diglucosyl-1,2 diisoheptadecanoylglycerol -> 24 CMP + Isoheptadecanoyllipoteichoic acid (n=24), linked, unsubstituted in the cytosol. isoheptadecanoyl-lipoteichoic acid synthesis (n=24), linked, unsubstituted (EC 2.7.8.12), no gene assigned.
- 24 CDPglycerol + Diglucosyl-1,2 dianteisoheptadecanoylglycerol -> 24 CMP + Anteisoheptadecanoyllipoteichoic acid (n=24), linked, unsubstituted in the cytosol. anteisoheptadecanoyl-lipoteichoic acid synthesis (n=24), linked, unsubstituted (EC 2.7.8.12), no gene assigned.
- 24 CDPglycerol + Diglucosyl-1,2 diisotetradecanoylglycerol -> 24 CMP + Isotetradecanoyllipoteichoic acid (n=24), linked, unsubstituted in the cytosol. isotetradecanoyl-lipoteichoic acid synthesis (n=24), linked, unsubstituted (EC 2.7.8.12), no gene assigned.
- 24 CDPglycerol + Diglucosyl-1,2 diisopentadecanoylglycerol -> 24 CMP + Isopentadecanoyllipoteichoic acid (n=24), linked, unsubstituted in the cytosol. isopentadecanoyl-lipoteichoic acid synthesis (n=24), linked, unsubstituted (EC 2.7.8.12), no gene assigned.
- 24 CDPglycerol + Diglucosyl-1,2 dianteisopentadecanoylglycerol -> 24 CMP + Anteisopentadecanoyllipoteichoic acid (n=24), linked, unsubstituted in the cytosol. anteisopentadecanoyl-lipoteichoic acid synthesis (n=24), linked, unsubstituted (EC 2.7.8.12), no gene assigned.
- 24 CDPglycerol + Diglucosyl-1,2 diisohexadecanoylglycerol -> 24 CMP + Isohexadecanoyllipoteichoic acid (n=24), linked, unsubstituted in the cytosol. isohexadecanoyl-lipoteichoic acid synthesis (n=24), linked, unsubstituted (EC 2.7.8.12), no gene assigned.
- ATP + CoA + H+ + fa1 -> PPi + AMP + Iso-C14:0 CoA in the cytosol. fatty-acid--CoA ligase (Iso-C14:0) (EC 6.2.1.3), no gene assigned.
- ATP + CoA + H+ + fa4 -> PPi + AMP + Anteiso-C15:0 CoA in the cytosol. fatty-acid--CoA ligase (anteiso-C15:0) (EC 6.2.1.3), no gene assigned.
- ATP + CoA + H+ + fa3 -> PPi + AMP + Iso-C15:0 CoA in the cytosol. fatty-acid--CoA ligase (Iso-C15:0) (EC 6.2.1.3), no gene assigned.
- ATP + CoA + H+ + fa6 -> PPi + AMP + Iso-C16:0 CoA in the cytosol. fatty-acid--CoA ligase (Iso-C16:0) (EC 6.2.1.3), no gene assigned.
- ATP + CoA + H+ + fa12 -> PPi + AMP + Anteiso-C17:0 CoA in the cytosol. fatty-acid--CoA ligase (anteiso-C17:0) (EC 6.2.1.3), no gene assigned.
- ATP + CoA + H+ + fa11 -> PPi + AMP + Iso-C17:0 CoA in the cytosol. fatty-acid--CoA ligase (Iso-C17:0) (EC 6.2.1.3), no gene assigned.
- S-Adenosyl-L-methionine + tRNA guanine -> S-Adenosyl-homocysteine + H+ + tRNA containing N1-methylguanine in the cytosol. S-Adenosyl-L-methionine:tRNA (guanine-N1-)-methyltransferase (EC 2.1.1.31), no gene assigned.
- S-Adenosyl-L-methionine + tRNA guanine -> S-Adenosyl-homocysteine + tRNA containing N7-methylguanine in the cytosol. S-Adenosyl-L-methionine:tRNA (guanine-N7-)-methyltransferase (EC 2.1.1.33), no gene assigned.
- NAD + 4-(Phosphonooxy)-threonine <-> NADH + CO2 + 3-Amino-2-oxopropyl phosphate in the cytosol. 4-(phosphonooxy)threonine:NAD oxidoreductase (EC 1.1.1.262), no gene assigned.
- Fe2+ + Protoporphyrin <-> Heme + 2 H+ in the cytosol. ferrochelatase, no gene assigned.
- PPi + AICAR <-> PRPP + C04051 in the cytosol. adenine phosphoribosyltransferase (EC 2.4.2.7), no gene assigned.
- H2O + Gly-Cys -> Glycine + L-Cysteine in the cytosol. Gly-Cys aminopeptidase (EC 3.4.11.2), no gene assigned.
- H2O + Gly-Leu -> Glycine + L-Leucine in the cytosol. Gly-Leu aminopeptidase (EC 3.4.11.2), no gene assigned.
- H2O + Gly-Phe -> Glycine + L-Phenylalanine in the cytosol. Gly-Phe aminopeptidase (EC 3.4.11.2), no gene assigned.
- H2O + Gly-Tyr -> Glycine + L-Tyrosine in the cytosol. Gly-Try aminopeptidase (EC 3.4.11.2), no gene assigned.
- H2O + Crotonyl-CoA <-> 3-Hydroxybutyryl-CoA in the cytosol. 3-Hydroxybutyryl-CoA-hydratase, no gene assigned.
- NAD + 3-Hydroxybutyryl-CoA <-> NADH + H+ + Acetoacetyl-CoA in the cytosol. 3-Hydroxybutyryl-CoA-reductase, no gene assigned.
- NADP + H+ + ferrodoxin (reduced form 4:2) <-> NADPH + ferrodoxin (oxidized form 4:2) in the cytosol. ferredoxin-NADP reductase (EC 1.18.1.2), no gene assigned.
- NADH + H+ + methylmenaquinone 7 -> NAD + methymenaquinol 7 in the cytosol. NADH dehydrogenase (methylmenaquinone7 & no proton) (EC 1.6.99.3), no gene assigned.
- 4-Aminobutanal + 1,3-Propanediamine + FADH2 -> H2O + FAD + Spermidine in the cytosol. Spermidine dehydrogenase, no gene assigned.
- 2 Undecaprenyl-diphospho-N-acetylmuramoyl--N-acetylglucosamine-L-ala-D-glu-meso-2-6-diaminopimeloyl-D-ala-D-ala -> 2 H+ + 2 Bactoprenyl diphosphate + two linked disacharide pentapeptide murein units (uncrosslinked, middle of chain) in the cytosol. Peptidoglycan subunit synthesis, no gene assigned.
- ATP + tRNA uridine + C15812 <-> PPi + AMP + C15811 + tRNA containing s2U in the cytosol. [enzyme]-S-sulfanylcysteine:tRNA-uridine sulfurtransferase(ATP-hydrolysing) (EC 2.8.1.4), no gene assigned.
- NADPH + H+ + flavodoxin (oxidized) <-> NADP + flavodoxin (reduced) in the cytosol. flavodoxin reductase (NADPH) (EC 1.18.1.2), no gene assigned.
- ATP + flavodoxin (reduced) <-> H2O + dATP + flavodoxin (oxidized) in the cytosol. ribonucleoside-triphosphate reductase (ATP) (flavodoxin), no gene assigned.
- CTP + flavodoxin (reduced) <-> H2O + dCTP + flavodoxin (oxidized) in the cytosol. ribonucleoside-triphosphate reductase (CTP) (flavodoxin), no gene assigned.